Aromatic Compound degradation in Pseudoxanthomonas suwonensis 11 1
Subsystem of EMBL GEMs Pseudoxanthomonas suwonensis 11 1, a genome-scale metabolic model of Pseudoxanthomonas suwonensis 11 1. It holds 5 reactions and 1 gene.
The model file names no subsystems; reactions are grouped by the subsystem or pathway that their identifiers have in BiGG, VMH, KEGG or MetaCyc, so a group may be only a fragment of its pathway.

1. Benzoylsuccinyl-CoA thiolase
   Coenzyme A + 4 H+ + O-Succinylbenzoyl-CoA <-> Succinyl-CoA + Benzoyl-CoA  (cytosol)

2. Succinyl:benzoate CoA transferase
   4 H+ + Succinyl-CoA + Benzoate <-> Succinate + Benzoyl-CoA  (cytosol)

3. Benzyl alcohol dehydrogenase, EC 1.1.1.90
   Nicotinamide adenine dinucleotide + Benzyl alcohol <-> H+ + Nicotinamide adenine dinucleotide - reduced + Benzaldehyde  (cytosol)

4. Benzaldehyde dehydrogenase, EC 1.2.1.29
   H2O + Nicotinamide adenine dinucleotide + Benzaldehyde -> 2 H+ + Nicotinamide adenine dinucleotide - reduced + Benzoate  (cytosol)
   Genes: WP_013535020.1

5. VNDH 2, EC 1.2.1.64
   H2O + Nicotinamide adenine dinucleotide + 4-Hydroxybenzaldehyde -> 4-Hydroxybenzoate + 2 H+ + Nicotinamide adenine dinucleotide - reduced  (cytosol)
   Genes: WP_013535020.1